Protoporphyrin-IX biosynthesis in Clostridium butyricum E4 str. BoNT E BL5262

Class: Porphyrin-containing compound metabolism. Proteins placed by automatic annotation (unreviewed entries).

Sub-pathway: 5-aminolevulinate from L-glutamyl-tRNA(Glu)
Step 1 of 2: glutamyl-tRNA reductase (EC 1.2.1.70). Genes: hemA (CLP_1153, C4IK24)
  (S)-4-amino-5-oxopentanoate + tRNA(Glu) + NADP(+) = L-glutamyl-tRNA(Glu) + NADPH + H(+) [RHEA:12344]
Step 2 of 2: glutamate-1-semialdehyde 2,1-aminomutase (EC 5.4.3.8). Genes: hemL (CLP_1158, C4IK29)
  (S)-4-amino-5-oxopentanoate = 5-aminolevulinate [RHEA:14265]

Sub-pathway: coproporphyrinogen-III from 5-aminolevulinate
Step 1 of 4: porphobilinogen synthase (EC 4.2.1.24). Genes: hemB (CLP_1157, C4IK28)
  2 5-aminolevulinate = porphobilinogen + 2 H2O + H(+) [RHEA:24064]
